Organism: Gordonia sputi NBRC 100414. Proteins placed by automatic annotation (unreviewed entries).

Sub-pathway: (S)-malate from isocitrate
Step 2 of 2: malate synthase (EC 2.3.3.9). Genes: glcB (GOSPT_085_00540, H5U2H8)
  glyoxylate + acetyl-CoA + H2O = (S)-malate + CoA + H(+) [RHEA:18181]

Pathway: glyoxylate cycle (carbohydrate metabolism) in Gordonia sputi NBRC 100414.
